# Taurine and hypotaurine metabolism - Mycolicibacterium wolinskyi str. Jessa 2025
KEGG pathway mwj00430
Organism: Mycolicibacterium wolinskyi str. Jessa 2025
Derived from the reference map by orthology, which does not show that the pathway is active here.
Only part of this genome's gene assignments is listed here.
Class: Metabolism > Metabolism of other amino acids

[Reactions]
* Acetyl-CoA <=> Acetyl phosphate. Acetyl-CoA + Orthophosphate <=> CoA + Acetyl phosphate (R00230, EC 2.3.1.8). Catalysed by phosphate acetyltransferase: pta (ACOI2T_31975).
* L-Cysteate => Taurine. L-Cysteate <=> Taurine + CO2 (R01682, EC 4.1.1.15). Catalysed by glutamate decarboxylase: ACOI2T_28575.
* 3-Sulfino-L-alanine => Hypotaurine. 3-Sulfino-L-alanine <=> Hypotaurine + CO2 (R02466, EC 4.1.1.15). Catalysed by glutamate decarboxylase: ACOI2T_28575.

[Modules complete in this genome]
* Phosphate acetyltransferase-acetate kinase pathway, acetyl-CoA => acetate (M00579)
